7,8-dihydroneopterin triphosphate biosynthesis in Candidatus Nitrosotalea okcheonensis

Class: Cofactor biosynthesis. Proteins placed by automatic annotation (unreviewed entries).

Sub-pathway: 7,8-dihydroneopterin triphosphate from GTP
Step 1 of 1: GTP cyclohydrolase I (EC 3.5.4.16). Genes: folE (NCS_11933, A0A2H1FH83)
  GTP + H2O = 7,8-dihydroneopterin 3'-triphosphate + formate + H(+) [RHEA:17473]
